Organism: Homo sapiens

Components:
1. NKTR (NK-tumor recognition protein, UniProt P30414)
2. ZNF311 (Zinc finger protein 311, UniProt Q5JNZ3)

hu.MAP: huMAP3_04339.1
Evidence: machine learning method evidence used in automatic assertion (ECO:0008004)

Complex: Predicted complex NKTR-ZNF311
Complex Portal accession: CPX-11140